# Protein modification > phosphorylation > TKL protein kinase superfamily > MLK protein kinase families > protein kinase (MLK-PP2C)

Organism: Secale cereale
Source: MapMan bin assignment (PLAZA 5.0)

Genes assigned to this bin (1):
- GWHGASIY014971

Identifier: 18.4.1.31.3
Parent bin: Protein modification > phosphorylation > TKL protein kinase superfamily > MLK protein kinase families
